# Protein biosynthesis > organelle machinery > mitochondrial ribosome > large ribosomal subunit proteome > component mtRPL36

Organism: Elaeis guineensis
Source: MapMan bin assignment (PLAZA 5.0)

Genes assigned to this bin (1):
- p5.00_sc00097_p0056

Identifier: 17.7.1.1.29
Parent bin: Protein biosynthesis > organelle machinery > mitochondrial ribosome > large ribosomal subunit proteome
